Cyanoamino acid metabolism - Haloprofundus sp. MHR1
KEGG pathway halm00460
Organism: Haloprofundus sp. MHR1 (Prokaryotes > Archaea > Methanobacteriota > Haloprofundus)
Projected from a reference pathway through KEGG orthologs, so not all of it need apply to this organism.
Class: Metabolism > Metabolism of other amino acids

## Reactions
- L-Asparagine => L-Aspartate. L-Asparagine + H2O <=> L-Aspartate + Ammonia (R00485, EC 3.5.1.1). Catalysed by L-asparaginase: FCF25_04115; L-asparaginase / beta-aspartyl-peptidase: FCF25_02815.
- 3-Cyano-L-alanine => gamma-Glutamyl-beta-cyanoalanine. 3-Cyano-L-alanine + L-Glutamate <=> gamma-Glutamyl-beta-cyanoalanine + H2O (R03970, EC 2.3.2.2). Catalysed by gamma-glutamyltranspeptidase / glutathione hydrolase: FCF25_01905.
- 3-Aminopropiononitrile => gamma-Glutamyl-beta-aminopropiononitrile. 3-Aminopropiononitrile + L-Glutamate <=> gamma-Glutamyl-beta-aminopropiononitrile + H2O (R03971, EC 2.3.2.2). Catalysed by gamma-glutamyltranspeptidase / glutathione hydrolase: FCF25_01905.
- Dhurrin => (S)-4-Hydroxymandelonitrile. Dhurrin + H2O <=> (S)-4-Hydroxymandelonitrile + beta-D-Glucose (R10035, EC 3.2.1.21). Catalysed by beta-glucosidase: FCF25_05110.
- Glycine <=> L-Serine. 5,10-Methylenetetrahydrofolate + Glycine + H2O <=> Tetrahydrofolate + L-Serine (R00945, EC 2.1.2.1). Catalysed by glycine hydroxymethyltransferase: FCF25_05510.
- Prunasin => Mandelonitrile. Prunasin + H2O <=> Mandelonitrile + D-Glucose (R02558, EC 3.2.1.21). Catalysed by beta-glucosidase: FCF25_05110.
- Amygdalin => Prunasin. Prunasin + D-Glucose <=> Amygdalin + H2O (R02985, EC 3.2.1.21). Catalysed by beta-glucosidase: FCF25_05110.
- Lotaustralin => (2R)-2-Hydroxy-2-methylbutanenitrile. Lotaustralin + H2O <=> (2R)-2-Hydroxy-2-methylbutanenitrile + beta-D-Glucose (R10039, EC 3.2.1.21). Catalysed by beta-glucosidase: FCF25_05110.
- Linamarin => Acetone cyanohydrin. Linamarin + H2O <=> Acetone cyanohydrin + beta-D-Glucose (R10040, EC 3.2.1.21). Catalysed by beta-glucosidase: FCF25_05110.
